# N-Acetylneuraminate, N-Acetylmannosamine, and N-Acetylglucosamine Degradation (SMP0471542)

Organism: Campylobacter upsaliensis JV21
Category: Metabolite Pathway / Metabolic
Propagated by homology from SMP0002044

## Reactions among these elements
1. Glucosamine 6-phosphate => D-glucosamine 6-phosphate

## Proteins
Pyruvate dehydrogenase

## Genes in the diagram
cjaB, dapA, ilvC, thiG, HMPREF9400_0535, HMPREF9400_0837

## Compounds and other labels in the diagram
Acetic acid; Adenosine diphosphate; Adenosine triphosphate; Ammonium; D-glucosamine 6-phosphate; Glucosamine 6-phosphate; Hydrogen Ion; N-Acetyl-D-Glucosamine 6-Phosphate; N-Acetyl-D-mannosamine 6-phosphate; N-Acetylmannosamine; N-Acetylneuraminic acid; Pyruvic acid; Water; β-D-fructofuranose 6-phosphate

## Description
The degradation of N-acetylneuraminate begins with its incorporation into the cytosol through a hydrogen symporter. Once inside the cytosol it is degraded by a N-acetylneuraminate lyase resulting in a release of a pyruvic acid and N-acetymannosamine. The latter compound is phosphorylated by an ATP driven N-Acetylmannosamine kinase resulting in the release of an ADP, a hydrogen ion and a N-Acetyl-D-mannosamine 6-phosphate. This phosphorylated compound is then metabolized by a putative N-acetylmannosamine-6-phosphate 2-epimerase resulting in the release of a N-Acetyl-D-glucosamine 6-phosphate. This compound is then deacetylated through a N-acetylglucosamine-6-phosphate deacetylase resulting in the release of an Acetic acid and a glucosamine 6-phosphate This compound can then be deaminated through a glucosamine-6-phosphate deaminase resulting in the release of an ammonium and a beta-D-fructofuranose 6-phosphate which can then be incorporated into the glycolysis pathway.